Organism: Sequoiadendron giganteum
Source: MapMan bin assignment (PLAZA 5.0)

Biosynthesis (9):
SEGI_02551, SEGI_03201, SEGI_06172, SEGI_07183, SEGI_10542, SEGI_11137, SEGI_19162, SEGI_31882, SEGI_36893

Modification and degradation (22):
SEGI_01782, SEGI_03678, SEGI_03881, SEGI_05111, SEGI_05644, SEGI_07708, SEGI_08298, SEGI_09307, SEGI_10960, SEGI_11873, SEGI_12497, SEGI_13283, SEGI_24031, SEGI_26818, SEGI_28691, SEGI_34462, SEGI_34637, SEGI_38974, SEGI_39044, SEGI_39838, SEGI_39844, SEGI_41428

MapMan bin: Cell wall organisation > hemicellulose > xyloglucan
Identifier: 21.2.1
Parent bin: Cell wall organisation > hemicellulose
Child terms with annotated genes: Cell wall organisation > hemicellulose > xyloglucan > biosynthesis (9); Cell wall organisation > hemicellulose > xyloglucan > modification and degradation (22)
